# Quorum sensing - Corynebacterium uberis
KEGG pathway cuw02024
Organism: Corynebacterium uberis (Prokaryotes > Bacteria > Actinomycetota > Corynebacterium)
The steps and any description are KEGG's general ones. This genome's genes are matched to them by orthology.
Only part of this genome's gene assignments is listed here.
Class: Cellular Processes > Cellular community - prokaryotes

Quorum sensing (QS) is a regulatory system that allows bacteria to share information about cell density and adjust gene expression accordingly. All QS bacteria produce and release chemical signal molecules called autoinducers (AIs) that increase in concentration as a function of cell density. The most commonly studied AIs belong to one of the following three categories: acylated homoserine lactones, also referred to as AI-1, used by Gram-negative bacteria; peptide signals, used by Gram-positive bacteria; and AI-2, used by both Gram-negative and Gram-positive bacteria. QS can be divided into at least 4 steps: production of AIs by the bacterial cell; release of AIs, either actively or passively, into the surrounding environment; recognition of AIs by specific receptors; and leading to changes in gene regulation once they exceed a threshold concentration. The processes controlled by QS include virulence, competence, conjugation, antibiotic production, motility, sporulation, and biofilm formation.

Genes:
- LH390_07700: 3-deoxy-7-phosphoheptulonate synthase class II [K01626; EC 2.5.1.54]
- LH390_11390: anthranilate synthase component 1 [K01657; EC 4.1.3.27]
- LH390_11395: gamma-glutamyl-gamma-aminobutyrate hydrolase family protein [K01658; EC 4.1.3.27]
- LH390_01235: long-chain fatty acid--CoA ligase [K01897; EC 6.2.1.3]
- LH390_08185: long-chain fatty acid--CoA ligase [K01897; EC 6.2.1.3]
- secA (LH390_02820): preprotein translocase subunit SecA [K03070; EC 7.4.2.8]
- secA2 (LH390_05580): accessory Sec system translocase SecA2 [K03070; EC 7.4.2.8]
- secE (LH390_01635): preprotein translocase subunit SecE [K03073]
- secG (LH390_06100): preprotein translocase subunit SecG [K03075]
- secY (LH390_02030): preprotein translocase subunit SecY [K03076]
- ffh (LH390_07200): signal recognition particle protein [K03106; EC 3.6.5.4]
- ftsY (LH390_07215): fused signal recognition particle receptor [K03110]
- yidC (LH390_11510): YidC/Oxa1 family membrane protein insertase [K03217]
- LH390_04145: ABC transporter ATP-binding protein [K10823]
- ribD (LH390_06165): bifunctional diaminohydroxyphosphoribosylaminopyrimidine deaminase/5-amino-6-(5-phosphoribosylamino)uracil reductase RibD [K11752; EC 3.5.4.26, 1.1.1.193]
